A KEGG organism pathway
Organism: Chelonoidis abingdonii (Abingdon island giant tortoise) (Eukaryotes > Animals > Reptiles > Testudines)
The steps and any description are KEGG's general ones. This genome's genes are matched to them by orthology.

Reactions
- cis-4-Hydroxy-D-proline => 1-Pyrroline-4-hydroxy-2-carboxylate. cis-4-Hydroxy-D-proline + Oxygen <=> 1-Pyrroline-4-hydroxy-2-carboxylate + Hydrogen peroxide (R04221, EC 1.4.3.3). Catalysed by D-amino-acid oxidase: DAO (116839453).
- D-Ornithine => 5-Amino-2-oxopentanoic acid. D-Ornithine + H2O + Oxygen <=> 5-Amino-2-oxopentanoic acid + Ammonia + Hydrogen peroxide (R02457, EC 1.4.3.3). Catalysed by D-amino-acid oxidase: DAO.
- D-Arginine => 5-Guanidino-2-oxopentanoate. D-Arginine + H2O + Oxygen <=> 5-Guanidino-2-oxopentanoate + Ammonia + Hydrogen peroxide (R02923, EC 1.4.3.3). Catalysed by D-amino-acid oxidase: DAO.
- D-Aspartate => Oxaloacetate. D-Aspartate + H2O + Oxygen <=> Oxaloacetate + Ammonia + Hydrogen peroxide (R00359, EC 1.4.3.1). Catalysed by D-aspartate oxidase: DDO (116828818).
- D-Glutamine => D-Glutamate. D-Glutamine + H2O <=> D-Glutamate + Ammonia (R01579, EC 3.5.1.2). Catalysed by glutaminase: GLS (116815206).
- D-Glutamate => 5-Oxo-D-proline. D-Glutamate <=> 5-Oxo-D-proline + H2O (R01583, EC 4.2.1.48). Catalysed by D-glutamate cyclase: DGLUCY (116816894).
- L-Serine <=> D-Serine (R00589, EC 5.1.1.18). Catalysed by serine racemase: SRR (116829463).
- D-Proline => 1-Pyrroline-2-carboxylate. D-Proline + Oxygen <=> 1-Pyrroline-2-carboxylate + Hydrogen peroxide (R02894, EC 1.4.3.3). Catalysed by D-amino-acid oxidase: DAO.

Name of this pathway: D-Amino acid metabolism - Chelonoidis abingdonii (Abingdon island giant tortoise)
KEGG pathway cabi00470
Class: Metabolism > Metabolism of other amino acids
